Organism: Phaseolus vulgaris

Inferred computationally, by protein orthology, from the curated rice pathway; names of forms and residue numbers follow that pathway's proteins.

Steps, following the curated links (steps without a link are placed after those that make their inputs):

Reaction 1: OsBSU is phosphorylated
Equation: OsBSU -> Phosphorylated OsBSU
Takes place in: cytosol
Catalyst: phosphorylated OsBSK [plasma membrane], protein serine/threonine kinase activity (EC 2.7.11.-)
Where:
  OsBSU = any of BSL1, Homologues of OsBSU (LOC_Os12g42310)
  Homologues of OsBSU (LOC_Os12g42310) = any of LOC137811170, LOC137835590
  Phosphorylated OsBSU = any of Homologues of Phospho OsBSU, phospho-PHAVU_007G167400g (BSL1)
  Homologues of Phospho OsBSU = any of phospho-PHAVU_011G099600g (LOC137811170), phospho-PHAVU_005G118700g (LOC137835590)
  phospho-PHAVU_011G099600g (LOC137811170): with O-phospho-L-serine
  phospho-PHAVU_005G118700g (LOC137835590): with O-phospho-L-serine
  phospho-PHAVU_007G167400g (BSL1): with O-phospho-L-serine
  phosphorylated OsBSK = any of phospho-PHAVU_003G229100g (BSK2), phospho-PHAVU_008G291100g (BSK1)
  phospho-PHAVU_003G229100g (BSK2): with O-phospho-L-serine
  phospho-PHAVU_008G291100g (BSK1): with O-phospho-L-serine

Reaction 2: phosphorylated BSU transported to nucleus
Equation: Phosphorylated OsBSU [cytosol] -> Phosphorylated OsBSU [nucleoplasm]

Reaction 3: Phospho GSK is dephosphorylated
Equation: phosphorylated Homologues of GSK1 (LOC_Os01g10840) -> Homologues of GSK1 (LOC_Os01g10840)
Takes place in: nucleoplasm
Catalyst: Phosphorylated OsBSU, phosphatase activity (EC 3.1.3)
Where:
  Homologues of GSK1 (LOC_Os01g10840) = any of PHAVU_006G1745000g, LOC137823102, LOC137812149, LOC137819626, LOC137835384

Reaction 4: Phospho BZR/BES is dephosphorylated
Equation: phosphoprylated BZR/BES -> BZR/BES
Takes place in: nucleoplasm
Catalyst: PP2A, phosphoprotein phosphatase activity (EC 3.1.3.55)
Where:
  phosphoprylated BZR/BES = any of Homologues of Phospho BES, phospho-PHAVU_005G079400g (BEH4)
  Homologues of Phospho BES = any of phospho-PHAVU_001G016100g (LOC137816433), phospho-PHAVU_009G056400g (BZR1)
  phospho-PHAVU_001G016100g (LOC137816433): with O-phospho-L-serine
  phospho-PHAVU_009G056400g (BZR1): with O-phospho-L-serine
  phospho-PHAVU_005G079400g (BEH4): with O-phospho-L-serine
  BZR/BES = any of Homologues of BES like (LOC_Os07g39220), BEH4
  Homologues of BES like (LOC_Os07g39220) = any of LOC137816433, BZR1
  PP2A = any of Homologues of PP2A-like (LOC_Os01g49690), Homologues of PP2A-like (LOC_Os02g13110), Homologues of PP2A-like (LOC_Os03g62730), LOC137827291, Homologues of PP2A-like (LOC_Os10g33680), Homologues of PP2A1 (LOC_Os06g36770), Homologues of PP2A2 (LOC_Os03g59060)
  Homologues of PP2A-like (LOC_Os01g49690) = any of LOC137830384, LOC137806061
  Homologues of PP2A-like (LOC_Os02g13110) = any of LOC137819701, LOC137835868
  Homologues of PP2A-like (LOC_Os03g62730) = any of LOC137815217, LOC137837145
  Homologues of PP2A-like (LOC_Os10g33680) = any of LOC137823373, LOC137831831, PHAVU_007G123000g
  Homologues of PP2A1 (LOC_Os06g36770) = any of LOC137810698, LOC137806643
  Homologues of PP2A2 (LOC_Os03g59060) = any of LOC137830671, LOC137812103, PP2A-4
Leads to: step 5

Reaction 5: Transcription of LIC
Outputs: LOC137824381
Takes place in: nucleoplasm
Inhibited by: BZR/BES

Reaction 6: Transcription of BZR
Outputs: BZR/BES
Takes place in: nucleoplasm
Inhibited by: LOC137824381

Reaction 7: BZR recruits TPR
Equation: BZR/BES + TPL/TPR -> BZR/TPR
Takes place in: nucleoplasm
Where:
  TPL/TPR = any of Homologues of TPL/TPR1 (Os01g0254100), Homologues of TPR3 (LOC_Os03g14980)
  Homologues of TPL/TPR1 (Os01g0254100) = any of LOC137814924, LOC137830057, LOC137821053
  Homologues of TPR3 (LOC_Os03g14980) = any of LOC137836059, LOC137818140
  BZR/TPR = complex of BZR/BES, TPL/TPR

Reaction 8: BZR interacts with PIF4
Equation: BZR/BES + LOC137831086 -> BZR/PIF4
Takes place in: nucleoplasm
Where:
  BZR/PIF4 = complex of BZR/BES, LOC137831086

Reaction 9: BIM1 like interacts with BZR
Equation: BIM1 + BZR/BES -> BZR/BIM1
Takes place in: nucleoplasm
Where:
  BZR/BIM1 = complex of BIM1, BZR/BES

Reaction 10: 14-3-3 retains Phospho BZR/BES in cytosol
Equation: 14-3-3 + phosphoprylated BZR/BES -> 14-3-3/Phosphorylated BZR complex
Takes place in: cytosol
Inhibited by: 14-3-3/Phospho BKI1 complex
Where:
  14-3-3 = any of LOC137823445, LOC137820186
  14-3-3/Phosphorylated BZR complex = complex of 14-3-3, phosphoprylated BZR/BES
  14-3-3/Phospho BKI1 complex = complex of 14-3-3, Ghost homologue of Phospho BKI1

Reaction 11: BZR/BES is phosphorylated
Equation: BZR/BES -> phosphoprylated BZR/BES
Takes place in: nucleoplasm
Catalyst: Homologues of GSK1 (LOC_Os01g10840), protein serine/threonine kinase activity (EC 2.7.11.-)
Activated by: 14-3-3/Phosphorylated BZR complex [cytosol]

Reaction 12: Phosphorylated BZR/BES transportd to the cytosol
Equation: phosphoprylated BZR/BES [nucleoplasm] -> phosphoprylated BZR/BES [cytosol]

Reaction 13: Transcription of DLT
Outputs: LOC137807979
Takes place in: nucleoplasm

Members (39): BEH4, BIM1, BSK1, BSK2, BSL1, BZR1, LOC137806061, LOC137806643, LOC137807979, LOC137810698, LOC137811170, LOC137812103, LOC137812149, LOC137814924, LOC137815217, LOC137816433, LOC137818140, LOC137819626, LOC137819701, LOC137820186, LOC137821053, LOC137823102, LOC137823373, LOC137823445, LOC137824381, LOC137827291, LOC137830057, LOC137830384, LOC137830671, LOC137831086, LOC137831831, LOC137835384, LOC137835590, LOC137835868, LOC137836059, LOC137837145, PHAVU_006G1745000g, PHAVU_007G123000g, PP2A-4

Pathway: Brassinosteroid signaling
Plant Reactome R-PVU-5632095; GO: brassinosteroid mediated signaling pathway (GO:0009742)

Part of: Hormone signaling, transport, and metabolism; Regulation of seed size